A pathway in Sus scrofa.

Steps of the pathway (the order is not curated; it follows the arrows of the diagram):
1. D-glucopyranose => D-glucopyranose 6-phosphate (catalysed by HK2)
2. D-glucopyranose 6-phosphate => UDP-α-D-glucose (catalysed by PGM1 (EFCAB7); dashed line)
3. D-glucopyranose 6-phosphate => α-D-glucose 6-phosphate (dashed line)
4. UDP-α-D-glucose <=> UDP-α-D-galactose (catalysed by GALE)
5. UDP-α-D-glucose => UDP-α-D-glucuronate (catalysed by UGDH)
6. UDP-α-D-glucuronate => UDP-α-D-xylose (catalysed by UXS1)
7. α-D-glucose 6-phosphate <=> β-D-fructofuranose 6-phosphate (catalysed by GPI)
8. β-D-fructofuranose 6-phosphate <=> D-glucosamine 6-phosphate (catalysed by GFPT1)
9. D-glucosamine 6-phosphate <=> D-galactosamine 6-phosphate
10. D-glucosamine 6-phosphate <=> α-D-glucosamine 1-phosphate
11. D-galactosamine 6-phosphate <=> α-D-galactosamine 1-phosphate
12. α-D-galactosamine 1-phosphate => N-acetyl-α-D-galactosamine 1-phosphate
13. N-acetyl-α-D-galactosamine 1-phosphate => UDP-N-acetyl-α-D-galactosamine
14. α-D-glucosamine 1-phosphate => N-acetyl-α-D-glucosamine 6-phosphate
15. N-acetyl-α-D-glucosamine 6-phosphate <=> N-acetyl-α-D-glucosamine 1-phosphate (catalysed by PGM3)
16. N-acetyl-α-D-glucosamine 1-phosphate => UDP-N-acetyl-α-D-glucosamine
17. UDP-N-acetyl-α-D-glucosamine => UDP-N-acetyl-α-D-galactosamine (catalysed by GALE)

Also drawn, without a connecting line: HK1; HK3; GCK (MYL7)

Gene products (11): UGDH, GALE, GPI, HK3, UXS1, MYL7, HK2, PGM3, EFCAB7, HK1, GFPT1

Small molecules: UDP-α-D-glucose, UDP-α-D-galactose, β-D-fructofuranose 6-phosphate, N-acetyl-α-D-galactosamine 1-phosphate, α-D-galactosamine 1-phosphate, D-galactosamine 6-phosphate, D-glucosamine 6-phosphate, UDP-N-acetyl-α-D-galactosamine, UDP-N-acetyl-α-D-glucosamine, N-acetyl-α-D-glucosamine 1-phosphate, N-acetyl-α-D-glucosamine 6-phosphate, α-D-glucosamine 1-phosphate, α-D-glucose 6-phosphate, D-glucopyranose 6-phosphate, D-glucopyranose, UDP-α-D-xylose, UDP-α-D-glucuronate

Pathway name: UDP-derived sugars synthesis in fibroblasts
Sus scrofa pathway, WikiPathways WP5394
This pathway was inferred from Homo sapiens pathway WP5394.gpml (WP5394_r134440) with a 100.0% conversion rate.
Classified as: nucleotide sugar metabolic pathway; classic metabolic pathway; fibroblast

One of the main roles of fibroblasts is the secretion of the extracellular matrix components such as glycosaminoglycans (GAGs). This pathway describes the synthesis of GAGs precursors - five UDP-derived sugars (UDP-α-D-galactose, UDP-α-D-glucuronate, UDP-α-D-xylose, UDP-N-acetyl-α-D-galactosamine, UDP-N-α-alpha-D-glucosamine). It takes place in the cytosol, where it starts with the conversion of D-glucopyranose to D-glucopyranose 6-phosphate, after which it can either proceed via a shorter or a longer path. The shorter leads to the synthesis of UDP-α-D-galactose, UDP-α-D-glucuronate and UDP-α-D-xylose, while the longer leads to the synthesis of UDP-N-acetyl-α-D-galactosamine and UDP-N-acetyl-α-D-glucosamine. Some of the enzymes are missing in the pathway and can be a subject for future research.
This pathway was created based on the pathway information from the MetaCyc database (see Bibliography).

References:
- Caspi R et al. (2020) The MetaCyc database of metabolic pathways and enzymes - a 2019 update. Nucleic Acids Res. PMID 31586394
- Fulcher CA et al. (2007) Pathway: UDP-N-acetyl-D-glucosamine biosynthesis II https://metacyc.org/META/NEW-IMAGE?type=PATHWAY&object=UDPNACETYLGALSYN-PWY.
- Caspi R et al. (2007) Pathway: UDP-N-acetyl-D-galactosamine biosynthesis II https://metacyc.org/META/NEW-IMAGE?type=PATHWAY&object=PWY-5514.
- Keseler I (2007) Pathway: UDP-N-acetyl-D-glucosamine biosynthesis I https://metacyc.org/META/NEW-IMAGE?type=PATHWAY&object=UDPNAGSYN-PWY.
- Tissier C (2005) Pathway: UDP-α-D-xylose biosynthesis https://metacyc.org/META/NEW-IMAGE?type=PATHWAY&object=PWY-4821&ENZORG=NIL.
- Fulcher CA (2007) Pathway: UDP-N-acetyl-D-galactosamine biosynthesis I https://metacyc.org/META/NEW-IMAGE?type=PATHWAY&object=PWY-5512&ENZORG=TAX-9606.
- Casale J et al. (2023) Biochemistry, Glycosaminoglycans https://www.ncbi.nlm.nih.gov/books/NBK544295/#:~:text=The%20process%20of%20GAG%20biosynthesis,and%20UDP%2DN%2Dacetylgalactosamine..
- Caspi R (2013) Pathway: UDP-α-D-galactose biosynthesis https://metacyc.org/META/NEW-IMAGE?type=PATHWAY&object=PWY-7344&ENZORG=TAX-9606.
- Caspi R (2018) Pathway: UDP-N-acetyl-D-galactosamine biosynthesis III https://metacyc.org/META/NEW-IMAGE?type=PATHWAY&object=PWY-8013.
- Huang YF et al. (2021) Novel Insight Into Glycosaminoglycan Biosynthesis Based on Gene Expression Profiles. Front Cell Dev Biol. PMID 34552927
- Caspi R (2013) Pathway: UDP-α-D-glucuronate biosynthesis (from UDP-glucose) https://metacyc.org/META/NEW-IMAGE?type=PATHWAY&object=PWY-7346.